A KEGG organism pathway
Organism: Pontibacter korlensis (Prokaryotes > Bacteria > Bacteroidota > Pontibacter)
The steps and any description are KEGG's general ones. This genome's genes are matched to them by orthology.

Reaction sequence 1 (genes listed for only part of it)
(1) L-Tryptophan => L-Formylkynurenine. L-Tryptophan + Oxygen <=> L-Formylkynurenine (R00678, EC 1.13.11.11). Catalysed by tryptophan 2,3-dioxygenase: PKOR_18245.
(2) L-Formylkynurenine => L-Kynurenine. Reaction R01959. No gene is listed for this step.
(3) L-Kynurenine => 3-Hydroxy-L-kynurenine. L-Kynurenine + Oxygen + NADPH + H+ <=> 3-Hydroxy-L-kynurenine + NADP+ + H2O (R01960, EC 1.14.13.9). Catalysed by kynurenine 3-monooxygenase: PKOR_07100.
(4) 3-Hydroxy-L-kynurenine => 3-Hydroxyanthranilate. 3-Hydroxy-L-kynurenine + H2O <=> 3-Hydroxyanthranilate + L-Alanine (R02668, EC 3.7.1.3). Catalysed by kynureninase: PKOR_07120.
(5) 3-Hydroxyanthranilate => 2-Amino-3-carboxymuconate semialdehyde. 3-Hydroxyanthranilate + Oxygen <=> 2-Amino-3-carboxymuconate semialdehyde (R02665, EC 1.13.11.6). Catalysed by 3-hydroxyanthranilate 3,4-dioxygenase: PKOR_07075.
(6) 2-Amino-3-carboxymuconate semialdehyde => 2-Aminomuconate semialdehyde. 2-Amino-3-carboxymuconate semialdehyde <=> 2-Aminomuconate semialdehyde + CO2 (R04323, EC 4.1.1.45). Catalysed by aminocarboxymuconate-semialdehyde decarboxylase: PKOR_07085.
(7) 2-Aminomuconate semialdehyde => 2-Aminomuconate. 2-Aminomuconate semialdehyde + NAD+ + H2O <=> 2-Aminomuconate + H+ + NADH (R03889, EC 1.2.1.32). Catalysed by aminomuconate-semialdehyde/2-hydroxymuconate-6-semialdehyde dehydrogenase: PKOR_07060.

Further reactions
- 3-Hydroxyanthranilate => Cinnavalininate. 2 3-Hydroxyanthranilate + 4 Oxygen <=> Cinnavalininate + 2 Superoxide + 2 Hydrogen peroxide + 2 H+ (R02670, EC 1.11.1.6). Catalysed by catalase: PKOR_03420, PKOR_12020, katE (PKOR_17270), PKOR_22295.
- Indole-3-acetaldehyde => Indole-3-acetate. Indole-3-acetaldehyde + NAD+ + H2O <=> Indole-3-acetate + NADH + H+ (R02678, EC 1.2.1.3). Catalysed by aldehyde dehydrogenase (NAD+): PKOR_21585.
- (Indol-3-yl)acetamide => Indole-3-acetate. (Indol-3-yl)acetamide + H2O <=> Indole-3-acetate + Ammonia (R03096, EC 3.5.1.4). Catalysed by amidase: PKOR_19925, PKOR_21720.
- L-Formylkynurenine => Formylanthranilate. L-Formylkynurenine + H2O <=> Formylanthranilate + L-Alanine (R03936, EC 3.7.1.3). Catalysed by kynureninase: PKOR_07120.
- L-Kynurenine => Anthranilate. L-Kynurenine + H2O <=> Anthranilate + L-Alanine (R00987, EC 3.7.1.3). Catalysed by kynureninase: PKOR_07120.
- 2-Oxoadipate => Glutaryl-CoA. 2-Oxoadipate + CoA + NAD+ <=> Glutaryl-CoA + CO2 + NADH + H+ (R01933, EC 1.2.1.-). Catalysed by dihydrolipoyl dehydrogenase: PKOR_07600, PKOR_12505, PKOR_22555; 2-oxoglutarate dehydrogenase E2 component (dihydrolipoamide succinyltransferase): PKOR_00995, PKOR_07595.
- Glutaryl-CoA => Crotonoyl-CoA. Glutaryl-CoA + Electron-transferring flavoprotein <=> Crotonoyl-CoA + Reduced electron-transferring flavoprotein + CO2 (R02488, EC 1.3.8.6). Catalysed by glutaryl-CoA dehydrogenase: PKOR_08900.
- Acetoacetyl-CoA => Acetyl-CoA. 2 Acetyl-CoA <=> CoA + Acetoacetyl-CoA (R00238, EC 2.3.1.9). Catalysed by acetyl-CoA C-acetyltransferase: PKOR_14875.
- 2-Aminomuconate => gamma-Oxalocrotonate. 2-Aminomuconate + H2O <=> gamma-Oxalocrotonate + Ammonia (R03887, EC 3.5.99.5). Catalysed by 2-aminomuconate deaminase: PKOR_08740.
- 5-Hydroxyindoleacetaldehyde => 5-Hydroxyindoleacetate. 5-Hydroxyindoleacetaldehyde + NAD+ + H2O <=> 5-Hydroxyindoleacetate + H+ + NADH (R04903, EC 1.2.1.3). Catalysed by aldehyde dehydrogenase (NAD+): PKOR_21585.

The pathway described above: Tryptophan metabolism - Pontibacter korlensis
KEGG pathway pko00380
Class: Metabolism > Amino acid metabolism
